MapMan bin: Vesicle trafficking > Golgi-ER retrograde trafficking > vesicle tethering > COG tethering complex > component COG6
Species: Triticum turgidum
Database: MapMan bin assignment (PLAZA 5.0)
Identifier: 22.2.3.1.6
Parent bin: Vesicle trafficking > Golgi-ER retrograde trafficking > vesicle tethering > COG tethering complex

Genes assigned to this bin (2):
- TRITD4Av1G025590
- TRITD4Bv1G144230
